EMBL GEMs Pontibacter lucknowensis DM9: Membrane Lipid Metabolism
Organism: Pontibacter lucknowensis DM9
50 reactions and 23 genes.
The model file names no subsystems; reactions are grouped by the subsystem or pathway that their identifiers have in BiGG, VMH, KEGG or MetaCyc, so a group may be only a fragment of its pathway.

1. Acyl-CoA dehydrogenase (butanoyl-CoA), EC 1.3.99.3
   Butanoyl-CoA + FAD ⇌ Crotonoyl-CoA + FADH2  (cytosol)
   Genes: WP_076421289.1 or WP_076422019.1

2. 3-hydroxyacyl-CoA dehydratase (3-hydroxybutanoyl-CoA), EC 4.2.1.55
   (S)-3-Hydroxybutanoyl-CoA ⇌ Crotonoyl-CoA + H2O  (cytosol)
   Genes: WP_007655094.1 or WP_007656829.1

3. Acyl-CoA dehydrogenase (hexanoyl-CoA), EC 1.3.99.3
   FAD + Hexanoyl-CoA (n-C6:0CoA) ⇌ FADH2 + Trans-Hex-2-enoyl-CoA  (cytosol)
   Genes: WP_076421289.1 or WP_076422019.1

4. 3-hydroxyacyl-CoA dehydratase (3-hydroxyhexanoyl-CoA), EC 4.2.1.74
   (S)-3-Hydroxyhexanoyl-CoA ⇌ H2O + Trans-Hex-2-enoyl-CoA  (cytosol)
   Genes: WP_007655094.1 or WP_007656829.1

5. Acyl-CoA dehydrogenase (octanoyl-CoA), EC 1.3.99.3
   FAD + Octanoyl-CoA (n-C8:0CoA) ⇌ FADH2 + Trans-Oct-2-enoyl-CoA  (cytosol)
   Genes: WP_076421289.1 or WP_076422019.1

6. 3-hydroxyacyl-CoA dehydratase (3-hydroxyoctanoyl-CoA), EC 4.2.1.74
   (S)-3-Hydroxyoctanoyl-CoA ⇌ H2O + Trans-Oct-2-enoyl-CoA  (cytosol)
   Genes: WP_007655094.1 or WP_007656829.1

7. Acyl-CoA dehydrogenase (decanoyl-CoA), EC 1.3.99.3
   Decanoyl-CoA (n-C10:0CoA) + FAD ⇌ Trans-Dec-2-enoyl-CoA + FADH2  (cytosol)
   Genes: WP_076421289.1 or WP_076422019.1

8. 3-hydroxyacyl-CoA dehydratase (3-hydroxydecanoyl-CoA), EC 4.2.1.74
   (S)-3-Hydroxydecanoyl-CoA ⇌ Trans-Dec-2-enoyl-CoA + H2O  (cytosol)
   Genes: WP_007655094.1 or WP_007656829.1

9. Acyl-CoA dehydrogenase (dodecanoyl-CoA), EC 1.3.99.3
   Dodecanoyl-CoA (n-C12:0CoA) + FAD → Trans-Dodec-2-enoyl-CoA + FADH2  (cytosol)
   Genes: WP_076421289.1 or WP_076422019.1

10. 3-hydroxyacyl-CoA dehydratase (3-hydroxydodecanoyl-CoA), EC 4.2.1.74
   (S)-3-Hydroxydodecanoyl-CoA ⇌ Trans-Dodec-2-enoyl-CoA + H2O  (cytosol)
   Genes: WP_007655094.1 or WP_007656829.1

11. Acyl-CoA dehydrogenase (tetradecanoyl-CoA), EC 1.3.99.3
   FAD + Tetradecanoyl-CoA (n-C14:0CoA) ⇌ FADH2 + Trans-Tetradec-2-enoyl-CoA  (cytosol)
   Genes: WP_076421289.1 or WP_076422019.1

12. 3-cis-2-trans-enoyl-CoA isomerase, EC 5.3.3.8
   Tetradecenoyl-CoA (n-C14:1CoA) ⇌ Trans-Tetradec-2-enoyl-CoA  (cytosol)
   Genes: WP_007656829.1 or WP_076421935.1

13. 3-hydroxyacyl-CoA dehydratase (3-hydroxytetradecanoyl-CoA), EC 4.2.1.74
   (S)-3-Hydroxytetradecanoyl-CoA ⇌ H2O + Trans-Tetradec-2-enoyl-CoA  (cytosol)
   Genes: WP_007655094.1 or WP_007656829.1

14. Acyl-CoA dehydrogenase (octadecanoyl-CoA)
   FAD + Stearoyl-CoA (n-C18:0CoA) ⇌ FADH2 + Trans-Octadec-2-enoyl-CoA  (cytosol)
   Genes: WP_076421289.1 or WP_076422019.1

15. 3-cis-2-trans-enoyl-CoA isomerase, EC 5.3.3.8
   Octadecenoyl-CoA (n-C18:1CoA) ⇌ Trans-Octadec-2-enoyl-CoA  (cytosol)
   Genes: WP_007656829.1 or WP_076421935.1

16. 3-hydroxyacyl-CoA dehydratase (3-hydroxyoctadecanoyl-CoA), EC 4.2.1.134
   (S)-3-Hydroxyoctadecanoyl-CoA ⇌ H2O + Trans-Octadec-2-enoyl-CoA  (cytosol)
   Genes: WP_007656829.1

17. 3-cis-2-trans-enoyl-CoA isomerase, EC 5.3.3.8
   Hexadecenoyl-CoA (n-C16:1CoA) ⇌ Trans-Hexadec-2-enoyl-CoA  (cytosol)
   Genes: WP_007656829.1 or WP_076421935.1

18. Acyl-CoA dehydrogenase (hexadecanoyl-CoA), EC 1.3.99.3
   FAD + Palmitoyl-CoA (n-C16:0CoA) ⇌ FADH2 + Trans-Hexadec-2-enoyl-CoA  (cytosol)
   Genes: WP_076421289.1 or WP_076422019.1

19. 3-hydroxyacyl-CoA dehydratase (3-hydroxyhexadecanoyl-CoA), EC 4.2.1.74
   (S)-3-Hydroxyhexadecanoyl-CoA ⇌ H2O + Trans-Hexadec-2-enoyl-CoA  (cytosol)
   Genes: WP_007655094.1 or WP_007656829.1

20. Acetyl-CoA C-acetyltransferase, EC 2.3.1.9
   2 Acetyl-CoA ⇌ Acetoacetyl-CoA + CoA  (cytosol)
   Genes: WP_007657939.1 or WP_076421611.1

21. 3-hydroxyacyl-CoA dehydrogenase (acetoacetyl-CoA), EC 1.1.1.35
   Acetoacetyl-CoA + H+ + NADH ⇌ (S)-3-Hydroxybutanoyl-CoA + NAD+  (cytosol)
   Genes: WP_007660458.1

22. 3-hydroxyacyl-CoA dehydrogenase (acetoacetyl-CoA), EC 1.1.1.35
   (S)-3-Hydroxybutanoyl-CoA + NAD+ → Acetoacetyl-CoA + H+ + NADH  (cytosol)
   Genes: WP_076421935.1

23. Acetyl-CoA C-acyltransferase (butanoyl-CoA) (r), EC 2.3.1.9
   Acetyl-CoA + Butanoyl-CoA ⇌ 3-Oxohexanoyl-CoA + CoA  (cytosol)
   Genes: WP_076423285.1

24. 3-hydroxyacyl-CoA dehydrogenase (3-oxohexanoyl-CoA), EC 1.1.1.35
   3-Oxohexanoyl-CoA + H+ + NADH ⇌ (S)-3-Hydroxyhexanoyl-CoA + NAD+  (cytosol)
   Genes: WP_007660458.1 or WP_076423284.1

25. 3-hydroxyacyl-CoA dehydrogenase (3-oxohexanoyl-CoA), EC 1.1.1.35
   (S)-3-Hydroxyhexanoyl-CoA + NAD+ → 3-Oxohexanoyl-CoA + H+ + NADH  (cytosol)
   Genes: WP_076421935.1

26. Acetyl-CoA C-acyltransferase (hexanoyl-CoA) (r), EC 2.3.1.9
   Acetyl-CoA + Hexanoyl-CoA (n-C6:0CoA) ⇌ 3-Oxooctanoyl-CoA + CoA  (cytosol)
   Genes: WP_076423285.1

27. 3-hydroxyacyl-CoA dehydrogenase (3-oxooctanoyl-CoA), EC 1.1.1.35
   3-Oxooctanoyl-CoA + H+ + NADH ⇌ (S)-3-Hydroxyoctanoyl-CoA + NAD+  (cytosol)
   Genes: WP_007660458.1 or WP_076423284.1

28. 3-hydroxyacyl-CoA dehydrogenase (3-oxooctanoyl-CoA), EC 1.1.1.35
   (S)-3-Hydroxyoctanoyl-CoA + NAD+ → 3-Oxooctanoyl-CoA + H+ + NADH  (cytosol)
   Genes: WP_076421935.1

29. Acetyl-CoA C-acyltransferase (octanoyl-CoA) (r), EC 2.3.1.9
   Acetyl-CoA + Octanoyl-CoA (n-C8:0CoA) ⇌ 3-Oxodecanoyl-CoA + CoA  (cytosol)
   Genes: WP_076423285.1

30. 3-hydroxyacyl-CoA dehydrogenase (3-oxodecanoyl-CoA), EC 1.1.1.35
   3-Oxodecanoyl-CoA + H+ + NADH ⇌ (S)-3-Hydroxydecanoyl-CoA + NAD+  (cytosol)
   Genes: WP_007660458.1 or WP_076423284.1

31. 3-hydroxyacyl-CoA dehydrogenase (3-oxodecanoyl-CoA), EC 1.1.1.35
   (S)-3-Hydroxydecanoyl-CoA + NAD+ → 3-Oxodecanoyl-CoA + H+ + NADH  (cytosol)
   Genes: WP_076421935.1

32. Acetyl-CoA C-acyltransferase (tetradecanoyl-CoA) (r), EC 2.3.1.9
   Acetyl-CoA + Tetradecanoyl-CoA (n-C14:0CoA) ⇌ 3-Oxohexadecanoyl-CoA + CoA  (cytosol)
   Genes: WP_076423285.1

33. 3-hydroxyacyl-CoA dehydrogenase (3-oxohexadecanoyl-CoA), EC 1.1.1.35
   3-Oxohexadecanoyl-CoA + H+ + NADH ⇌ (S)-3-Hydroxyhexadecanoyl-CoA + NAD+  (cytosol)
   Genes: WP_007660458.1 or WP_076423284.1

34. 3-hydroxyacyl-CoA dehydrogenase (3-oxohexadecanoyl-CoA), EC 1.1.1.35
   (S)-3-Hydroxyhexadecanoyl-CoA + NAD+ → 3-Oxohexadecanoyl-CoA + H+ + NADH  (cytosol)
   Genes: WP_076421935.1

35. Acetyl-CoA acyltransferase (hexadecanoyl-CoA), (r)
   3-Oxooctadecanoyl-CoA + CoA ⇌ Acetyl-CoA + Palmitoyl-CoA (n-C16:0CoA)  (cytosol)

36. Acetyl-CoA carboxylase, EC 6.4.1.2
   Acetyl-CoA + ATP + Bicarbonate → ADP + H+ + Malonyl-CoA + Phosphate  (cytosol)
   Genes: (WP_007655386.1 and WP_076420894.1) or (WP_007655826.1 and WP_007657142.1 and WP_007661175.1 and WP_076421628.1)

37. Malonyl-CoA-ACP transacylase, EC 2.3.1.86
   Acyl carrier protein + Malonyl-CoA ⇌ CoA + Malonyl-[acyl-carrier protein]  (cytosol)
   Genes: WP_007652455.1

38. Beta-ketoacyl-ACP synthase, EC 2.3.1.86
   Acetyl-ACP + H+ + Malonyl-[acyl-carrier protein] → Acyl carrier protein + Acetoacetyl-ACP + CO2  (cytosol)
   Genes: WP_007658843.1 or WP_076420387.1 or WP_076422395.1

39. Acetyl-CoA ACP transacylase, EC 2.3.1.86
   Acyl carrier protein + Acetyl-CoA ⇌ Acetyl-ACP + CoA  (cytosol)
   Genes: WP_007658843.1 or WP_076420387.1 or WP_076422395.1 or (WP_007658843.1 and WP_007659745.1)

40. Beta-ketoacyl-ACP synthase (2), EC 2.3.1.180
   Acetyl-CoA + H+ + Malonyl-[acyl-carrier protein] → Acetoacetyl-ACP + CO2 + CoA  (cytosol)
   Genes: WP_007658843.1 or WP_076420387.1

41. 3-hydroxy-myristoyl-ACP synthesis
   Dodecanoyl-ACP (n-C12:0ACP) + 2 H+ + Malonyl-[acyl-carrier protein] + NADPH → (R)-3-Hydroxytetradecanoyl-[acyl-carrier protein] + Acyl carrier protein + CO2 + NADP+  (cytosol)
   Genes: WP_007652979.1 and WP_076420387.1

42. Malonyl-ACP decarboxylase, EC 4.1.1.87
   H+ + Malonyl-[acyl-carrier protein] → Acetyl-ACP + CO2  (cytosol)
   Genes: WP_007658843.1 or WP_076420387.1

43. CDP-Diacylglycerol pyrophostatase (Ecoli)
   H2O + 0.02 CDPdiacylglycerol (E coli) → CMP + 2 H+ + 0.02 Phosphatidate (E.coli)  (cytosol)

44. CDP-Diacylglycerol synthetase (Ecoli)
   CTP + H+ + 0.02 Phosphatidate (E.coli) ⇌ Diphosphate + 0.02 CDPdiacylglycerol (E coli)  (cytosol)
   Genes: WP_083674094.1

45. 3-hydroxyacyl-CoA dehydrogenase (3-oxododecanoyl-CoA), EC 1.1.1.35
   3-Oxododecanoyl-CoA + H+ + NADH ⇌ (S)-3-Hydroxydodecanoyl-CoA + NAD+  (cytosol)
   Genes: WP_007660458.1 or WP_076423284.1

46. 3-hydroxyacyl-CoA dehydrogenase (3-oxododecanoyl-CoA), EC 1.1.1.35
   (S)-3-Hydroxydodecanoyl-CoA + NAD+ → 3-Oxododecanoyl-CoA + H+ + NADH  (cytosol)
   Genes: WP_076421935.1

47. 3-hydroxyacyl-CoA dehydrogenase (3-oxotetradecanoyl-CoA), EC 1.1.1.35
   3-Oxotetradecanoyl-CoA + H+ + NADH ⇌ (S)-3-Hydroxytetradecanoyl-CoA + NAD+  (cytosol)
   Genes: WP_007660458.1 or WP_076423284.1

48. 3-hydroxyacyl-CoA dehydrogenase (3-oxotetradecanoyl-CoA), EC 1.1.1.35
   (S)-3-Hydroxytetradecanoyl-CoA + NAD+ → 3-Oxotetradecanoyl-CoA + H+ + NADH  (cytosol)
   Genes: WP_076421935.1

49. 3-hydroxyacyl-CoA dehydrogenase (3-oxooctadecanoyl-CoA), peroxisomal, EC 1.1.1.35
   3-Oxooctadecanoyl-CoA + H+ + NADH ⇌ (S)-3-Hydroxyoctadecanoyl-CoA + NAD+  (cytosol)
   Genes: WP_007660458.1

50. 3-hydroxyacyl-CoA dehydrogenase (3-oxooctadecanoyl-CoA), EC 1.1.1.35
   (S)-3-Hydroxyoctadecanoyl-CoA + NAD+ → 3-Oxooctadecanoyl-CoA + H+ + NADH  (cytosol)
   Genes: WP_076421935.1

Genes: WP_007657939.1, WP_076421611.1, WP_076423285.1, WP_007655386.1, WP_076420894.1, WP_007655826.1, WP_007657142.1, WP_007661175.1, WP_076421628.1, WP_076421289.1, WP_076422019.1, WP_007658843.1, WP_076420387.1, WP_076422395.1, WP_007659745.1, WP_007656829.1, WP_076421935.1, WP_083674094.1, WP_007655094.1, WP_007660458.1, WP_076423284.1, WP_007652979.1, WP_007652455.1